Organism: Rhodopila globiformis. Proteins placed by automatic annotation (unreviewed entries).

Sub-pathway: sn-glycerol 3-phosphate from glycerol
Step 1 of 1: glycerol kinase (EC 2.7.1.30). Genes: glpK (CCS01_01750, A0A2S6NNL8)
  glycerol + ATP = sn-glycerol 3-phosphate + ADP + H(+) [RHEA:21644]

Pathway: glycerol degradation via glycerol kinase pathway (polyol metabolism) in Rhodopila globiformis.
